Phenylacetate degradation in Moorella mulderi DSM 14980

Class: Aromatic compound metabolism. Proteins placed by automatic annotation (unreviewed entries).

Member: phenylacetate--CoA ligase (EC 6.2.1.30). Genes: MOMUL_20340 (A0A151AW41), MOMUL_11020 (A0A151AXZ0), paaK (MOMUL_01930, A0A151B138)
  2-phenylacetate + ATP + CoA = phenylacetyl-CoA + AMP + diphosphate [RHEA:20956]
